# Carbon fixation in photosynthetic organisms - Marinobacter shengliensis
KEGG pathway mshe00710
Organism: Marinobacter shengliensis (Prokaryotes > Bacteria > other Gammaproteobacteria > Marinobacter)
Genes are placed on KEGG's reference pathway by orthology. The organism may not use every step.
Class: Metabolism > Energy metabolism

Reductive pentose phosphate cycle (Calvin cycle) (module M00165, partly present)
1. CO2 + D-Ribulose 1,5-bisphosphate => 3-Phospho-D-glycerate. Reaction R00024. No gene is listed for this step.
2. 3-Phospho-D-glycerate => 3-Phospho-D-glyceroyl phosphate. ATP + 3-Phospho-D-glycerate <=> ADP + 3-Phospho-D-glyceroyl phosphate (R01512, EC 2.7.2.3). Catalysed by phosphoglycerate kinase: pgk (MAALD49_30290).
3. 3-Phospho-D-glyceroyl phosphate => D-Glyceraldehyde 3-phosphate. D-Glyceraldehyde 3-phosphate + Orthophosphate + NAD+ <=> 3-Phospho-D-glyceroyl phosphate + NADH + H+ (R01061, EC 1.2.1.12). Catalysed by glyceraldehyde 3-phosphate dehydrogenase (phosphorylating): MAALD49_14950, gap (MAALD49_15940).
4. D-Glyceraldehyde 3-phosphate <=> Glycerone phosphate (R01015, EC 5.3.1.1). Catalysed by triosephosphate isomerase (TIM): tpiA (MAALD49_33090).
5. D-Glyceraldehyde 3-phosphate + Glycerone phosphate => D-Fructose 1,6-bisphosphate. D-Fructose 1,6-bisphosphate <=> Glycerone phosphate + D-Glyceraldehyde 3-phosphate (R01068, EC 4.1.2.13). Catalysed by fructose-bisphosphate aldolase, class I: MAALD49_22780; fructose-bisphosphate aldolase, class II: MAALD49_30280.
6. D-Fructose 1,6-bisphosphate => D-Fructose 6-phosphate. Reaction R00762. No gene is listed for this step.
7. D-Fructose 6-phosphate + D-Glyceraldehyde 3-phosphate <=> D-Erythrose 4-phosphate + D-Xylulose 5-phosphate (R01067, EC 2.2.1.1). Catalysed by transketolase: tktA (MAALD49_30310).
8. D-Erythrose 4-phosphate + Glycerone phosphate => Sedoheptulose 1,7-bisphosphate. Sedoheptulose 1,7-bisphosphate <=> Glycerone phosphate + D-Erythrose 4-phosphate (R01829, EC 4.1.2.13). Catalysed by fructose-bisphosphate aldolase, class I: MAALD49_22780; fructose-bisphosphate aldolase, class II: MAALD49_30280.
9. From the product of step 7: D-Erythrose 4-phosphate + D-Fructose 6-phosphate => Sedoheptulose 7-phosphate + D-Glyceraldehyde 3-phosphate. Sedoheptulose 7-phosphate + D-Glyceraldehyde 3-phosphate <=> D-Erythrose 4-phosphate + D-Fructose 6-phosphate (R08575, EC 2.2.1.2). Catalysed by transaldolase: tal (MAALD49_15080).
10. From the product of step 8: Sedoheptulose 1,7-bisphosphate => Sedoheptulose 7-phosphate. Reaction R01845. No gene is listed for this step.
11. Sedoheptulose 7-phosphate + D-Glyceraldehyde 3-phosphate <=> D-Ribose 5-phosphate + D-Xylulose 5-phosphate (R01641, EC 2.2.1.1). Catalysed by transketolase: tktA.
12. D-Ribose 5-phosphate <=> D-Ribulose 5-phosphate (R01056, EC 5.3.1.6). Catalysed by ribose 5-phosphate isomerase A: rpiA (MAALD49_34040).
13. From the product of step 11: D-Xylulose 5-phosphate => D-Ribulose 5-phosphate. D-Ribulose 5-phosphate <=> D-Xylulose 5-phosphate (R01529, EC 5.1.3.1). Catalysed by ribulose-phosphate 3-epimerase: MAALD49_34970.
14. D-Ribulose 5-phosphate => D-Ribulose 1,5-bisphosphate. ATP + D-Ribulose 5-phosphate <=> ADP + D-Ribulose 1,5-bisphosphate (R01523, EC 2.7.1.19). Catalysed by phosphoribulokinase: prkB (MAALD49_35360).

C4-dicarboxylic acid cycle, phosphoenolpyruvate carboxykinase type (module M00170, partly present)
1. Phosphoenolpyruvate => Oxaloacetate. Orthophosphate + Oxaloacetate <=> H2O + Phosphoenolpyruvate + CO2 (R00345, EC 4.1.1.31). Catalysed by phosphoenolpyruvate carboxylase: ppc (MAALD49_10750).
2. Oxaloacetate <=> L-Aspartate. Reaction R00355. No gene is listed for this step.
3. L-Aspartate <=> Oxaloacetate. Reaction R00355. No gene is listed for this step.
4. Oxaloacetate => Phosphoenolpyruvate. ATP + Oxaloacetate <=> ADP + Phosphoenolpyruvate + CO2 (R00341, EC 4.1.1.49). Catalysed by phosphoenolpyruvate carboxykinase (ATP): pckA (MAALD49_37340).

Further reactions
(S)-Malate <=> Pyruvate + CO2. (S)-Malate + NADP+ <=> Pyruvate + CO2 + NADPH + H+ (R00216, EC 1.1.1.40). Catalysed by malate dehydrogenase (oxaloacetate-decarboxylating)(NADP+): MAALD49_08090.
